Organism: Panicum hallii
Source: MapMan bin assignment (PLAZA 5.0)

Cis-trans-isomerase (7):
Pahal.1G424200, Pahal.2G048400, Pahal.3G282600, Pahal.5G445800, Pahal.6G152000, Pahal.8G053750, Pahal.8G226700

Intramolecular oxidoreductase (1):
Pahal.2G485200

Intramolecular transferase (6):
Pahal.1G384000 Pahal.5G113300 Pahal.7G121900 Pahal.7G122200 Pahal.7G210900 Pahal.9G478900

MapMan bin: Enzyme classification > EC_5 isomerases
Identifier: 50.5
Parent bin: Enzyme classification
Child terms with annotated genes: Enzyme classification > EC_5 isomerases > EC_5.2 cis-trans-isomerase (7); Enzyme classification > EC_5 isomerases > EC_5.3 intramolecular oxidoreductase (1); Enzyme classification > EC_5 isomerases > EC_5.4 intramolecular transferase (6)
